Pathway: Base excision repair - Spiroplasma ixodetis
KEGG pathway sixo03410
Organism: Spiroplasma ixodetis (Prokaryotes > Bacteria > Mycoplasmatota > Spiroplasma)
Derived from the reference map by orthology, which does not show that the pathway is active here.
Only part of this genome's gene assignments is listed here.
Class: Genetic Information Processing > Replication and repair

[Genes]
* nfo (SHM_23710): deoxyribonuclease IV [K01151; EC 3.1.21.2]
* ligA (SHM_18520): DNA ligase (NAD+) [K01972; EC 6.5.1.2]
* SHM_26770: DNA polymerase I [K02335; EC 2.7.7.7]
* SHM_27960: uracil-DNA glycosylase [K03648; EC 3.2.2.27]
* mutM (SHM_26760): formamidopyrimidine-DNA glycosylase [K10563; EC 3.2.2.23, 4.2.99.18]
